Organism: Mus musculus (translated from human by orthology)
Evidence: text mining, prediction, high-throughput screens or automatic expansion of pathway diagrams; not curated as such by hand

Text-mined or predicted regulation:
Transcription factors without a cited paper, each regulates transcription of [this gene product]: Ctcf, E2f4, Egr1, Ets1, Fos, Hnf4a, Tfap2c [PAZAR, DoRothEA confidence D]; E2f1 [RegNetwork, TRED, DoRothEA confidence D]; Gabpa, Nr3c1, Sp2 [ENCODE-proximal]; Srebf2 [ReMap, DoRothEA confidence D]

Target: Jrk
Identifier: Q60976
Protein name: Jerky protein